A KEGG organism pathway
Organism: Streptomyces cyclosori cg36
Projected from a reference pathway through KEGG orthologs, so not all of it need apply to this organism.
Only part of this genome's gene assignments is listed here.

Reactions:
- Starch => D-Glucose 1-phosphate. Starch + Orthophosphate <=> Amylose + D-Glucose 1-phosphate (R02111, EC 2.4.1.1). Catalysed by 4-alpha-glucanotransferase: malQ (AB5J87_23170).
- Maltose => D-Glucose + Amylose. Amylose + n D-Glucose <=> n Maltose (R05196, EC 2.4.1.25). Catalysed by 4-alpha-glucanotransferase: malQ.

Name of this pathway: Starch and sucrose metabolism - Streptomyces cyclosori cg36
KEGG pathway aliq00500
Class: Metabolism > Carbohydrate metabolism
